Epithelial Sodium Channel

Organism: Drosophila melanogaster

Transport
Sodium: Extracellular Space => Cytosol; transporter in Cell Membrane

Subunits
IP15847p (ppk8, UniProt C3KKB3)
Pickpocket protein 28 (ppk28, UniProt Q9VXA6). Osmosensitive ion channel that mediates the cellular and behavioral response to water. Plays an essential role in gustatory water reception. Part of a complex that plays a role in tracheal liquid clearance. Probable role in sodium transport.
Sodium channel protein Nach (Nach, UniProt Q9V7S4). Part of a complex that plays a role in tracheal liquid clearance. Probable role in sodium transport.